Pathway: Kaposi sarcoma-associated herpesvirus infection - Odocoileus virginianus (white-tailed deer)
KEGG pathway ovr05167
Organism: Odocoileus virginianus (white-tailed deer) (Eukaryotes > Animals > Mammals > Artiodactyla)
Derived from the reference map by orthology, which does not show that the pathway is active here.
Class: Human Diseases > Infectious disease: viral

[Interactions and regulation (reference wiring, genes placed by orthology)]
TLR3 activates TICAM1.
TICAM1 activates TRAF3.
TRAF3 activates the complex of TBK1 + IKBKE.
The complex of TBK1 + IKBKE activates IRF7 and IRF3 by phosphorylation.
IRF7 indirectly activates IRF7 and the complex of IRF7 + IRF3.
IRF7 induces expression of 139033697 [IFNA]/139033705 [IFNA].
The complex of IRF7 + IRF3 activates EP300/CREBBP.
EP300/CREBBP induces expression of 110122128 [IFNB]/110122129 [IFNB]/139039507 [IFNB].
IRF3 indirectly activates IRF3.
IRF3 activates EP300/CREBBP.
110122128 [IFNB] group (110122128 [IFNB], 110122129 [IFNB], 139039507 [IFNB], 139033697 [IFNA], 139033705 [IFNA]) activates IFNAR1.
IFNAR1 activates JAK1 and TYK2.
JAK1 activates the complex of STAT2 + STAT1.
The complex of STAT2 + STAT1 binds IRF9.
IRF9 induces expression of IRF7 and EIF2AK2.
TYK2 activates the complex of STAT2 + STAT1.
FAS activates FADD.
BID activates BAX and BAK1.
BAK1 indirectly activates CYCS/110125735 [CYC]/139039020 [CYC].
CYCS/110125735 [CYC]/139039020 [CYC] indirectly activates BAX.
CYCS/110125735 [CYC]/139039020 [CYC] activates CASP9.
CASP9 activates CASP3.
MAPK14 group (MAPK14, MAPK13, MAPK11, MAPK12) binds MAP2K6 and MAPKAPK2.
MAPKAPK2 inhibits ZFP36 by phosphorylation.
ZFP36 indirectly activates IL6 and CSF2.
MAP2K6 binds MAPKAPK2.
MAPK14 group activates MAPKAPK2 by phosphorylation.
TNFRSF1A activates TRADD.
TRADD activates TRAF2.
TRAF2 activates CHUK/IKBKB/IKBKG.
CHUK/IKBKB/IKBKG phosphorylates NFKBIA.
NFKB1/RELA dissociates from NFKBIA.
The complex of ATG14 + PIK3C3 + BECN2/BECN1 activates MAP1LC3C/MAP1LC3A/MAP1LC3B.
ATG3 activates MAP1LC3C/MAP1LC3A/MAP1LC3B.
TP53 induces expression of CDKN1A.
CDKN1A inhibits CDK4/CDK6.
CDK4/CDK6 phosphorylates RB1.
RB1 dissociates from E2F1/E2F2/E2F3.
GNB1 group (GNB1, GNB2, GNB5, GNG3, GNG4, GNG5, GNG7, GNG8, GNG10, GNG11, GNG12, GNG13, GNGT1, GNGT2, 110146286 [GNG5]) activates PIK3CG/PIK3R5/PIK3R6 and HRAS/KRAS/NRAS.
HRAS/KRAS/NRAS activates RAF1.
RAF1 activates MAP2K1/MAP2K2 by phosphorylation.
MAP2K1/MAP2K2 activates MAPK3/MAPK1/110134021 [ERK] by phosphorylation.
MAPK3/MAPK1/110134021 [ERK] activates HIF1A and FOS/JUN by phosphorylation.
HIF1A induces expression of VEGFA and FGF2.
FOS/JUN induces expression of PDGFB, VEGFA, ANGPT2 and FGF2.
PIK3CG/PIK3R5/PIK3R6 indirectly activates PREX1.
PREX1 activates RAC1.
RAC1 indirectly activates MAPK9/MAPK10/MAPK8.
MAPK9/MAPK10/MAPK8 activates NFKB1/RELA.
NFKB1/RELA induces expression of IL6, CXCL8 and FGF2.
SYK activates HRAS/KRAS/NRAS, PIK3CA group (PIK3CA, PIK3CD, PIK3R3, PIK3R2, PIK3R1) and PLCG2.
PIK3CA group activates Phosphatidylinositol-3,4,5-trisphosphate.
Phosphatidylinositol-3,4,5-trisphosphate activates AKT1/AKT3/AKT2.
AKT1/AKT3/AKT2 indirectly activates MTOR.
AKT1/AKT3/AKT2 activates CHUK/IKBKB/IKBKG by phosphorylation.
NFKBIA dissociates from NFKB1/RELA.
PLCG2 activates D-myo-Inositol 1,4,5-trisphosphate and Diacylglycerol.
D-myo-Inositol 1,4,5-trisphosphate activates ITPR1/ITPR2/ITPR3.
ITPR1/ITPR2/ITPR3 activates Calcium cation.
Calcium cation activates CALML6 group (CALML6, CALM2, CALM3, CALM1, 110150280 [CALM]).
CALML6 group binds PPP3CA group (PPP3CA, PPP3CB, PPP3CC, PPP3R2, PPP3R1).
PPP3CA group activates NFATC1 group (NFATC1, NFATC2, NFATC3, NFATC4) by dephosphorylation.
NFATC1 group induces expression of RCAN1 and FGF2.
PLCG1 activates D-myo-Inositol 1,4,5-trisphosphate and Diacylglycerol.
MAP2K4/MAP2K7 activates MAPK9/MAPK10/MAPK8.
MAPK9/MAPK10/MAPK8 activates FOS/JUN by phosphorylation.
IL6ST activates JAK2.
JAK2 activates STAT3.
GSK3B inhibits CTNNB1 by phosphorylation.
CTNNB1 activates TCF7 group (TCF7, TCF7L1, TCF7L2, LEF1).
TCF7 group induces expression of JUN, CREB1, CCND1 and MYC.

[Genes]
PIK3C3 (110128186): phosphatidylinositol 3-kinase [K00914; EC 2.7.1.137]
PIK3CA (110128409): phosphatidylinositol-4,5-bisphosphate 3-kinase catalytic subunit alpha/beta/delta [K00922; EC 2.7.1.153]
PIK3CD (110133401): phosphatidylinositol-4,5-bisphosphate 3-kinase catalytic subunit alpha/beta/delta [K00922; EC 2.7.1.153]
PLCG1 (110122277): phosphatidylinositol phospholipase C, gamma-1 [K01116; EC 3.1.4.11]
CDK4 (110124902): cyclin-dependent kinase 4 [K02089; EC 2.7.11.22]
CDK6 (110144851): cyclin-dependent kinase 6 [K02091; EC 2.7.11.22]
CTNNB1 (110144888): catenin beta 1 [K02105]
BAX (110132352): apoptosis regulator BAX [K02159]
CALML6 (110124980): LOW QUALITY PROTEIN: calmodulin-like protein 6 [K02183]
CALM2 (110134392): calmodulin-2 isoform X3 [K02183]
CALM3 (110139905): calmodulin-3 [K02183]
CALM1 (110141780): calmodulin-1 isoform X1 [K02183]
110150280: calmodulin-1 [K02183]
CASP3 (110148264): caspase 3 [K02187; EC 3.4.22.56]
FADD (110143625): FAS-associated death domain protein [K02373]
NFKB1 (110142656): nuclear factor NF-kappa-B p105 subunit [K02580]
TCF7 (110146932): transcription factor 7 [K02620]
PIK3R3 (110127085): phosphoinositide-3-kinase regulatory subunit alpha/beta/delta [K02649]
PIK3R2 (110131686): phosphoinositide-3-kinase regulatory subunit alpha/beta/delta [K02649]
PIK3R1 (110151992): phosphoinositide-3-kinase regulatory subunit alpha/beta/delta [K02649]
HRAS (110149624): GTPase HRas [K02833]
110143096: ubiquitin-ribosomal protein eS31 fusion protein-like [K02977]
110150180: ubiquitin-ribosomal protein eS31 fusion protein-like [K02977]
GSK3B (110142510): glycogen synthase kinase 3 beta [K03083; EC 2.7.11.26]
TNFRSF1A (110128120): (RefSeq) tumor necrosis factor receptor superfamily member 1A [K03158]
TRADD (110131936): tumor necrosis factor receptor type 1-associated DEATH domain protein [K03171]
TRAF2 (110134091): TNF receptor-associated factor 2 [K03173; EC 2.3.2.27]
TRAF3 (110150499): TNF receptor-associated factor 3 [K03174]
C3 (110152969): complement component 3 [K03990]
110152396: C-C chemokine receptor type 1-like [K04176]
110152397: C-C chemokine receptor type 1 [K04176]
CCR3 (110152395): (RefSeq) C-C chemokine receptor type 3 [K04178]
CCR4 (110145562): (RefSeq) C-C chemokine receptor type 4 [K04179]
110152398: C-C chemokine receptor type 5 [K04180]
CCR8 (139029591): (RefSeq) C-C chemokine receptor type 8 [K04183]
GNG12 (110138823): guanine nucleotide-binding protein G(I)/G(S)/G(O) subunit gamma-12 [K04347]
PPP3CA (110131528): serine/threonine-protein phosphatase 2B catalytic subunit [K04348; EC 3.1.3.16]
PPP3CB (110138249): serine/threonine-protein phosphatase 2B catalytic subunit [K04348; EC 3.1.3.16]
PPP3CC (110141186): serine/threonine-protein phosphatase 2B catalytic subunit [K04348; EC 3.1.3.16]
RAF1 (110124147): RAF proto-oncogene serine/threonine-protein kinase [K04366; EC 2.7.11.1]
MAP2K1 (110126920): mitogen-activated protein kinase kinase 1 [K04368; EC 2.7.12.2]
MAP2K2 (110138343): mitogen-activated protein kinase kinase 2 [K04369; EC 2.7.12.2]
MAPK3 (110131754): mitogen-activated protein kinase 1/3 [K04371; EC 2.7.11.24]
110134021: mitogen-activated protein kinase 1/3 [K04371; EC 2.7.11.24]
MAPK1 (110147721): mitogen-activated protein kinase 1/3 [K04371; EC 2.7.11.24]
MYC (110125902): Myc proto-oncogene protein [K04377]
FOS (110140141): proto-oncogene protein c-fos [K04379]
FAS (110138638): (RefSeq) tumor necrosis factor receptor superfamily member 6 isoform X1 [K04390]
RAC1 (110144425): Ras-related C3 botulinum toxin substrate 1 [K04392]
CASP9 (110125015): caspase 9 [K04399; EC 3.4.22.62]
MAP2K4 (110146312): mitogen-activated protein kinase kinase 4 [K04430; EC 2.7.12.2]
MAP2K7 (110140432): mitogen-activated protein kinase kinase 7 [K04431; EC 2.7.12.2]
MAP2K6 (110145173): mitogen-activated protein kinase kinase 6 [K04433; EC 2.7.12.2]
MAPK9 (110124700): mitogen-activated protein kinase 8/9/10 (c-Jun N-terminal kinase) [K04440; EC 2.7.11.24]
MAPK10 (110142760): mitogen-activated protein kinase 8/9/10 (c-Jun N-terminal kinase) [K04440; EC 2.7.11.24]
MAPK8 (110152500): mitogen-activated protein kinase 8/9/10 (c-Jun N-terminal kinase) [K04440; EC 2.7.11.24]
MAPK14 (110126246): p38 MAP kinase [K04441; EC 2.7.11.24]
MAPK13 (110126266): p38 MAP kinase [K04441; EC 2.7.11.24]
MAPK11 (110130173): p38 MAP kinase [K04441; EC 2.7.11.24]
MAPK12 (110130210): p38 MAP kinase [K04441; EC 2.7.11.24]
MAPKAPK2 (110141875): mitogen-activated protein kinase-activated protein kinase 2 [K04443; EC 2.7.11.1]
NFATC1 (110126137): nuclear factor of activated T-cells, cytoplasmic 1 [K04446]
JAK2 (110146883): Janus kinase 2 [K04447; EC 2.7.10.2]
JUN (110145522): transcription factor AP-1 [K04448]
TP53 (110121763): tumor protein p53 [K04451]
AKT1 (110139687): RAC serine/threonine-protein kinase [K04456; EC 2.7.11.1]
AKT3 (110144907): RAC serine/threonine-protein kinase [K04456; EC 2.7.11.1]
AKT2 (110150104): RAC serine/threonine-protein kinase [K04456; EC 2.7.11.1]
CHUK (110122947): inhibitor of nuclear factor kappa-B kinase subunit alpha [K04467; EC 2.7.11.10]
TCF7L1 (110134759): transcription factor 7-like 1 [K04490]
TCF7L2 (110128553): transcription factor 7-like 2 [K04491]
LEF1 (110142661): lymphoid enhancer-binding factor 1 [K04492]
EP300 (110126974): E1A/CREB-binding protein [K04498; EC 2.3.1.48]
CREBBP (110151854): E1A/CREB-binding protein [K04498; EC 2.3.1.48]
CCND1 (110141465): G1/S-specific cyclin-D1 [K04503]
GNB1 (110125018): guanine nucleotide-binding protein G(I)/G(S)/G(T) subunit beta-1 [K04536]
GNB2 (110126307): guanine nucleotide-binding protein G(I)/G(S)/G(T) subunit beta-2 [K04537]
GNB5 (110152944): guanine nucleotide-binding protein subunit beta-5 [K04539]
GNG3 (110140895): guanine nucleotide-binding protein G(I)/G(S)/G(O) subunit gamma-3 [K04540]
GNG4 (110124137): guanine nucleotide-binding protein G(I)/G(S)/G(O) subunit gamma-4 [K04541]
GNG5 (110135925): guanine nucleotide-binding protein G(I)/G(S)/G(O) subunit gamma-5 [K04542]
110146286: guanine nucleotide-binding protein G(I)/G(S)/G(O) subunit gamma-5 [K04542]
GNG7 (110138379): guanine nucleotide-binding protein G(I)/G(S)/G(O) subunit gamma-7 [K04543]
GNG8 (110139875): guanine nucleotide-binding protein G(I)/G(S)/G(O) subunit gamma-8 [K04544]
GNG10 (110138535): guanine nucleotide-binding protein G(I)/G(S)/G(O) subunit gamma-10 [K04545]
GNG11 (110150714): guanine nucleotide-binding protein G(I)/G(S)/G(O) subunit gamma-11 [K04546]
GNG13 (110132892): guanine nucleotide-binding protein G(I)/G(S)/G(O) subunit gamma-13 [K04547]
GNGT1 (110150724): guanine nucleotide-binding protein G(T) subunit gamma-T1 [K04548]
GNGT2 (110123367): guanine nucleotide-binding protein G(I)/G(S)/G(O) subunit gamma-T2 [K04549]
STAT3 (110133809): signal transducer and activator of transcription 3 [K04692]
IRF9 (110129535): interferon regulatory factor 9 [K04693]
BID (110139009): BH3 interacting domain death agonist [K04726]
NFKBIA (110122883): NF-kappa-B inhibitor alpha [K04734]
RELA (110145932): transcription factor p65 [K04735]
ITPR1 (110151444): inositol 1,4,5-triphosphate receptor type 1 [K04958]
ITPR2 (110138844): inositol 1,4,5-triphosphate receptor type 2 [K04959]
ITPR3 (110130147): inositol 1,4,5-triphosphate receptor type 3 [K04960]
IL6ST (110144269): (RefSeq) interleukin-6 receptor subunit beta isoform X1 [K05060]
IFNAR1 (110133971): interferon receptor 1 [K05130]
IFNGR1 (110130249): (RefSeq) interferon gamma receptor 1 isoform X1 [K05132]
TLR3 (110135082): (RefSeq) toll-like receptor 3 isoform X1 [K05401]
IL6 (110136592): interleukin 6 [K05405]
TBK1 (110130669): TANK-binding kinase 1 [K05410; EC 2.7.11.10]
IRF3 (110132324): interferon regulatory factor 3 [K05411]
CD86 (110133384): (RefSeq) T-lymphocyte activation antigen CD86 isoform X2 [K05413]
139033697: interferon alpha-1 [K05414]
139033705: interferon alpha-1-like [K05414]
110122128: interferon beta-2-like [K05415]
110122129: interferon beta-2-like [K05415]
139039507: interferon beta-2-like [K05415]
CSF2 (110146215): granulocyte-macrophage colony-stimulating factor [K05427]
VEGFA (110149972): vascular endothelial growth factor A [K05448]
ANGPT2 (110129503): angiopoietin 2 [K05466]
SRC (110136408): tyrosine-protein kinase Src [K05704; EC 2.7.10.2]
TICAM1 (110151043): toll-like receptor adapter molecule 1 [K05842]
LYN (110141810): tyrosine-protein kinase Lyn [K05854; EC 2.7.10.2]
SYK (110137803): spleen tyrosine kinase [K05855; EC 2.7.10.2]
PLCG2 (110150980): phosphatidylinositol phospholipase C, gamma-2 [K05859; EC 3.1.4.11]
CREB1 (110150808): cyclic AMP-responsive element-binding protein 1 [K05870]
PPP3R2 (110127427): serine/threonine-protein phosphatase 2B regulatory subunit [K06268]
PPP3R1 (110128066): serine/threonine-protein phosphatase 2B regulatory subunit [K06268]
110142913: intercellular adhesion molecule 1 isoform X2 [K06490]
RB1 (110126700): retinoblastoma-associated protein [K06618]
E2F3 (110126238): transcription factor E2F3 [K06620]
CDKN1A (110126257): cyclin-dependent kinase inhibitor 1A [K06625]
110134357: BOLA class I histocompatibility antigen, alpha chain BL3-7-like isoform X1 [K06751]
110146732: BOLA class I histocompatibility antigen, alpha chain BL3-7-like isoform X1 [K06751]
MTOR (110136357): serine/threonine-protein kinase mTOR [K07203; EC 2.7.11.1]
IKBKB (110129762): inhibitor of nuclear factor kappa-B kinase subunit beta [K07209; EC 2.7.11.10]
IKBKG (110137460): inhibitor of nuclear factor kappa-B kinase subunit gamma [K07210]
IKBKE (110139028): inhibitor of nuclear factor kappa-B kinase subunit epsilon [K07211; EC 2.7.11.10]
KRAS (110147304): GTPase KRas [K07827]
NRAS (110126290): GTPase NRas [K07828]
110123260: MHC class I-related protein [K07985]
MICA (139031565): MHC class I-related protein [K07985]
HIF1A (110138946): hypoxia-inducible factor 1 alpha [K08268]
BECN2 (110122482): beclin [K08334]
BECN1 (110133830): beclin [K08334]
ATG3 (110135712): ubiquitin-like-conjugating enzyme ATG3 [K08343]
110125735: cytochrome c, somatic [K08738]
CYCS (110127588): cytochrome c [K08738]
139039020: cytochrome c [K08738]
UBC (110131113): ubiquitin B/C [K08770]
UBB (110136500): ubiquitin B/C [K08770]
HCK (110152405): hemopoietic cell kinase [K08893; EC 2.7.10.2]
E2F2 (110125509): transcription factor E2F2 [K09389]
IRF7 (110149628): interferon regulatory factor 7 [K09447]
CXCL8 (110131880): interleukin 8 [K10030]
110123730: C-type lectin domain family 2 member B [K10071]
MAP1LC3C (110122481): microtubule-associated protein 1 light chain [K10435]
MAP1LC3A (110134563): microtubule-associated protein 1 light chain [K10435]
MAP1LC3B (110135227): microtubule-associated protein 1 light chain [K10435]
JAK1 (110127507): Janus kinase 1 [K11217; EC 2.7.10.2]
TYK2 (110142920): non-receptor tyrosine-protein kinase TYK2 [K11219; EC 2.7.10.2]
STAT1 (110142373): signal transducer and activator of transcription 1 [K11220]
STAT2 (110131499): signal transducer and activator of transcription 2 [K11221]
PTGS2 (110147462): prostaglandin-endoperoxide synthase 2 [K11987; EC 1.14.99.1]
PREX1 (110145765): phosphatidylinositol-3,4,5-trisphosphate-dependent Rac exchanger 1 protein [K12365]
BAK1 (110130155): Bcl-2 homologous antagonist/killer [K14021]
ZFP36 (110134522): tristetraprolin [K15308]
EIF2AK2 (110135141): eukaryotic translation initiation factor 2-alpha kinase 2 [K16195; EC 2.7.11.1]
NFATC2 (110134368): nuclear factor of activated T-cells, cytoplasmic 2 [K17332]
NFATC3 (110131983): nuclear factor of activated T-cells, cytoplasmic 3 [K17333]
NFATC4 (110129553): nuclear factor of activated T-cells, cytoplasmic 4 [K17334]
PDGFB (110129985): platelet-derived growth factor subunit B [K17386]
E2F1 (110143013): transcription factor E2F1 [K17454]
ATG14 (110135280): beclin 1-associated autophagy-related key regulator [K17889]
RCAN1 (110148012): calcipressin-1 [K17901]
FGF2 (110150828): fibroblast growth factor 2 [K18497]
PIK3CG (110134547): phosphatidylinositol-4,5-bisphosphate 3-kinase catalytic subunit gamma [K21289; EC 2.7.1.153]
PIK3R5 (110121804): phosphoinositide-3-kinase regulatory subunit 5/6 [K21290]
PIK3R6 (110121819): phosphoinositide-3-kinase regulatory subunit 5/6 [K21290]
CD200R1 (110128746): cell surface glycoprotein CD200 receptor [K21668]
110149470: cell surface glycoprotein CD200 receptor [K21668]
